D-ribose degradation in Clavibacter michiganensis subsp. michiganensis NCPPB 382

Class: Carbohydrate metabolism. Proteins placed by automatic annotation (unreviewed entries).

Sub-pathway: D-ribose 5-phosphate from beta-D-ribopyranose
Step 2 of 2: ribokinase (EC 2.7.1.15). Genes: rbsK (CMM_0942, A5CPI2)
  D-ribose + ATP = D-ribose 5-phosphate + ADP + H(+) [RHEA:13697]
